Organism: Marchantia polymorpha
Source: MpolymorphaCyc enzyme list, placed on PMN pathways by enzyme name (computationally predicted pathway/genome database)

Reaction steps:
1. citrate + coenzyme A + ATP => oxaloacetate + acetyl-CoA + phosphate + ADP (EC 2.3.3.8)
   enzyme: ATP-citrate synthase, encoded by Mapoly0058s0103, Mapoly0083s0041, Mapoly0071s0012
2. coenzyme A + a [pyruvate dehydrogenase E2 protein] N6-S-acetyldihydrolipoyl-L-lysine => acetyl-CoA + a [pyruvate dehydrogenase E2 protein] N6-dihydrolipoyl-L-lysine (EC 2.3.1.12)
   enzyme: lipoate acetyltransferase, encoded by Mapoly0001s0327, Mapoly0014s0063, Mapoly0041s0151
   follows step 4
3. a [pyruvate dehydrogenase E2 protein] N6-dihydrolipoyl-L-lysine + NAD+ => a [pyruvate dehydrogenase E2 protein] N6-lipoyl-L-lysine + NADH + H+ (EC 1.8.1.4)
   enzyme: dihydrolipoamide dehydrogenase, encoded by Mapoly0086s0041, Mapoly0047s0028, Mapoly0121s0004
4. pyruvate + a [pyruvate dehydrogenase E2 protein] N6-lipoyl-L-lysine + H+ => a [pyruvate dehydrogenase E2 protein] N6-S-acetyldihydrolipoyl-L-lysine + CO2 (EC 1.2.4.1)
   enzyme: pyruvate:[dihydrolipoyllysine-residue acetyltransferase]-lipoyllysine 2-oxidoreductase, encoded by Mapoly0105s0021, Mapoly0036s0100, Mapoly0083s0076, Mapoly0005s0206, Mapoly0052s0126

Genes (14): Mapoly0058s0103, Mapoly0083s0041, Mapoly0071s0012, Mapoly0001s0327, Mapoly0014s0063, Mapoly0041s0151, Mapoly0086s0041, Mapoly0047s0028, Mapoly0121s0004, Mapoly0105s0021, Mapoly0036s0100, Mapoly0083s0076, Mapoly0005s0206, Mapoly0052s0126

The pathway described above is: superpathway of acetyl-CoA biosynthesis

Identifier: PWY-5173
Pathway class: Acetyl-CoA Biosynthesis
Sub-pathways: acetyl-CoA biosynthesis III (from citrate); pyruvate decarboxylation to acetyl CoA
Linked pathways: pyruvate -> Calvin-Benson-Bassham cycle -> glycolysis IV (plant cytosol)
Evidence in the reference record: curator inference

Summary (from the reference record of this pathway):
Acetyl-CoA is a central metabolite that plays important roles in many aspects of metabolism. In plant cells, there are at least four distinct acetyl-CoA pools in different subcellular compartments, the cytosol, the mitochondrion, the plastid, and the microbody. Each pool is used in the biosynthesis of distinct metabolites in the corresponding subcellular location. The cytosolic acetyl-CoAs are substrates for the synthesis of many secondary metabolites including flavonoids and terpenoids, and very long chain fatty acids which are themselves substrates for storage lipids and cuticle waxes. The mitochondrial acetyl-CoAs feed into the TCA cycle for the generation of energy and reducing power. The plastid acetyl-CoAs serve as precursors of de novo fatty acid biosynthesis. In the glyoxysome, acetyl-CoAs generated from the breakdown of storage lipids are converted to carbohydrates via the glyoxylate cycle and gluconeogenesis. Research advances in the recent years have addressed questions concerning where the individual acetyl-CoA pools are made from, especially for the mitochondrial, plastid and cytosolic pools. In the mitochondrion and plastid, acetyl-CoA is derived from pyruvate by pyruvate dehydrogenase complex composed of three enzyme activities, pyruvate dehydrogenase, dihydrolipoyl acetyltransferase, and dihydrolipoyl dehydrogenase. Pyruvate is generated from glycolysis in the cytosol which then enters the mitochondrion. In the plastid, pyruvate is generated from the Calvin cycle. Plants have two forms of pyruvate dehydrogenase complex, one in the plastid and the other in the mitochondrion. The two complexes differ in many aspects of enzyme characteristics and regulations. In the cytosol, acetyl-CoA is generated from citrate, which itself is derived from the TCA cycle and exported out of the mitochondrion. The conversion of citrate to acetyl-CoA is catalyzed by citrate-ATP lyase. This enzyme activity has only been detected in plants and vertebrates.
